A KEGG organism pathway
Organism: Actinoplanes sp. SE50 (Prokaryotes > Bacteria > Actinomycetota > Actinoplanes)
Projected from a reference pathway through KEGG orthologs, so not all of it need apply to this organism.

[Reaction sequence 1]
1) UDP => dUDP. dUDP + Thioredoxin disulfide + H2O <=> Thioredoxin + UDP (R02018, EC 1.17.4.1). Catalysed by ribonucleoside-diphosphate reductase alpha chain: ACWT_0533, ACWT_7017; ribonucleoside-diphosphate reductase beta chain: ACWT_0534.
2) dUDP <=> dUTP. ATP + dUDP <=> ADP + dUTP (R02331, EC 2.7.4.6). Catalysed by nucleoside-diphosphate kinase: ACWT_1244.
3) dUTP => dUMP. dUTP + H2O <=> dUMP + Diphosphate (R02100, EC 3.6.1.23). Catalysed by dUTP diphosphatase: ACWT_6977.
4) dUMP => dTMP. dUMP + 5,10-Methylenetetrahydrofolate <=> Dihydrofolate + dTMP (R02101, EC 2.1.1.45). Catalysed by thymidylate synthase: ACWT_6949.
5) dTMP => dTDP. ATP + dTMP <=> ADP + dTDP (R02094, EC 2.7.4.9). Catalysed by dTMP kinase: ACWT_0379, ACWT_1147.
6) dTDP <=> dTTP. ATP + dTDP <=> ADP + dTTP (R02093, EC 2.7.4.6). Catalysed by nucleoside-diphosphate kinase: ACWT_1244.

[Reaction sequence 2]
1) UMP <=> UDP. ATP + UMP <=> ADP + UDP (R00158, EC 2.7.4.22). Catalysed by uridylate kinase: ACWT_7129.
2) UDP <=> UTP. ATP + UDP <=> ADP + UTP (R00156, EC 2.7.4.6). Catalysed by nucleoside-diphosphate kinase: ACWT_1244.
3) UTP => CTP. ATP + UTP + Ammonia <=> ADP + Orthophosphate + CTP (R00571, EC 6.3.4.2). Catalysed by CTP synthase: ACWT_6214. Alternatively: ATP + UTP + L-Glutamine + H2O <=> ADP + Orthophosphate + CTP + L-Glutamate (R00573, EC 6.3.4.2). Catalysed by CTP synthase: ACWT_6214.
4) CTP <=> CDP. ATP + CDP <=> ADP + CTP (R00570, EC 2.7.4.6). Catalysed by nucleoside-diphosphate kinase: ACWT_1244.

[Reaction sequence 3]
1) ADP => dADP. dADP + Thioredoxin disulfide + H2O <=> Thioredoxin + ADP (R02017, EC 1.17.4.1). Catalysed by ribonucleoside-diphosphate reductase alpha chain: ACWT_0533, ACWT_7017; ribonucleoside-diphosphate reductase beta chain: ACWT_0534.
2) dADP => dATP. ATP + dADP <=> ADP + dATP (R01137, EC 2.7.4.6). Catalysed by nucleoside-diphosphate kinase: ACWT_1244.
3) New starting compound: GDP => dGDP. dGDP + Thioredoxin disulfide + H2O <=> GDP + Thioredoxin (R02019, EC 1.17.4.1). Catalysed by ribonucleoside-diphosphate reductase alpha chain: ACWT_0533, ACWT_7017; ribonucleoside-diphosphate reductase beta chain: ACWT_0534.
4) dGDP => dGTP. ATP + dGDP <=> ADP + dGTP (R01857, EC 2.7.4.6). Catalysed by nucleoside-diphosphate kinase: ACWT_1244.
5) New starting compound: CDP => dCDP. dCDP + Thioredoxin disulfide + H2O <=> Thioredoxin + CDP (R02024, EC 1.17.4.1). Catalysed by ribonucleoside-diphosphate reductase alpha chain: ACWT_0533, ACWT_7017; ribonucleoside-diphosphate reductase beta chain: ACWT_0534.
6) dCDP <=> dCTP. ATP + dCDP <=> ADP + dCTP (R02326, EC 2.7.4.6). Catalysed by nucleoside-diphosphate kinase: ACWT_1244.
7) New starting compound: UDP => dUDP. Reaction R02018 (ACWT_0533, ACWT_7017, ACWT_0534), as in step 1 of reaction sequence 1.
8) dUDP <=> dUTP. Reaction R02331 (ACWT_1244), as in step 2 of reaction sequence 1.

[Reaction sequence 4]
1) L-Glutamine => Carbamoyl phosphate. 2 ATP + L-Glutamine + HCO3- + H2O <=> 2 ADP + Orthophosphate + L-Glutamate + Carbamoyl phosphate (R00575, EC 6.3.5.5). Catalysed by carbamoyl-phosphate synthase large subunit: ACWT_6341; carbamoyl-phosphate synthase small subunit: ACWT_6342.
2) Carbamoyl phosphate => N-Carbamoyl-L-aspartate. Carbamoyl phosphate + L-Aspartate <=> Orthophosphate + N-Carbamoyl-L-aspartate (R01397, EC 2.1.3.2). Catalysed by aspartate carbamoyltransferase catalytic subunit: ACWT_6344.
3) N-Carbamoyl-L-aspartate <=> (S)-Dihydroorotate. (S)-Dihydroorotate + H2O <=> N-Carbamoyl-L-aspartate (R01993, EC 3.5.2.3). Catalysed by dihydroorotase: ACWT_6343, ACWT_6379.
4) (S)-Dihydroorotate <=> Orotate. (S)-Dihydroorotate + Quinone <=> Orotate + Hydroquinone (R01868, EC 1.3.5.2). Catalysed by dihydroorotate dehydrogenase: ACWT_6340.
5) Orotate + 5-Phospho-alpha-D-ribose 1-diphosphate <=> Orotidine 5'-phosphate. Orotidine 5'-phosphate + Diphosphate <=> Orotate + 5-Phospho-alpha-D-ribose 1-diphosphate (R01870, EC 2.4.2.10). Catalysed by orotate phosphoribosyltransferase: ACWT_7989.
6) Orotidine 5'-phosphate => UMP. Orotidine 5'-phosphate <=> UMP + CO2 (R00965, EC 4.1.1.23). Catalysed by orotidine-5'-phosphate decarboxylase: ACWT_6338.

[Further reactions]
* 3-Ureidopropionate => beta-Alanine. 3-Ureidopropionate + H2O <=> beta-Alanine + CO2 + Ammonia (R00905, EC 3.5.1.6). Catalysed by beta-ureidopropionase / N-carbamoyl-L-amino-acid hydrolase: ACWT_1057.
* (R)-3-Ureidoisobutyrate => (R)-3-Amino-2-methylpropanoate. (R)-3-Ureidoisobutyrate + H2O <=> (R)-3-Amino-2-methylpropanoate + CO2 + Ammonia (R04666, EC 3.5.1.6). Catalysed by beta-ureidopropionase / N-carbamoyl-L-amino-acid hydrolase: ACWT_1057.
* 3-Oxopropanoate => 3-Hydroxypropanoate. 3-Hydroxypropanoate + NADP+ <=> 3-Oxopropanoate + NADPH + H+ (R09289, EC 1.1.1.-). Catalysed by 3-hydroxypropanoate dehydrogenase: ACWT_8041.
* Uracil => UMP. UMP + Diphosphate <=> Uracil + 5-Phospho-alpha-D-ribose 1-diphosphate (R00966, EC 2.4.2.9). Catalysed by uracil phosphoribosyltransferase: ACWT_7622; pyrimidine operon attenuation protein / uracil phosphoribosyltransferase: ACWT_6345.
* UMP => Uridine. UMP + H2O <=> Uridine + Orthophosphate (R00963, EC 3.1.3.5). Catalysed by 5'-nucleotidase: ACWT_0563, ACWT_0771; 5'-nucleotidase: ACWT_1798; 5'/3'-nucleotidase: ACWT_1391.
* Uracil <=> Pseudouridine 5'-phosphate. Uracil + D-Ribose 5-phosphate <=> Pseudouridine 5'-phosphate + H2O (R01055, EC 4.2.1.70). Catalysed by pseudouridylate synthase: ACWT_6989.
* dUMP => dUDP. ATP + dUMP <=> ADP + dUDP (R02098, EC 2.7.4.9). Catalysed by dTMP kinase: ACWT_0379, ACWT_1147.
* dUMP => Deoxyuridine. dUMP + H2O <=> Deoxyuridine + Orthophosphate (R02102, EC 3.1.3.5). Catalysed by 5'-nucleotidase: ACWT_0563, ACWT_0771; 5'-nucleotidase: ACWT_1798; 5'/3'-nucleotidase: ACWT_1391.
* Deoxyuridine => dUMP. ATP + Deoxyuridine <=> ADP + dUMP (R02099, EC 2.7.1.21). Catalysed by thymidine kinase: ACWT_5428, ACWT_8070.
* Deoxyuridine <=> Uracil. Deoxyuridine + Orthophosphate <=> Uracil + 2-Deoxy-D-ribose 1-phosphate (R02484, EC 2.4.2.4). Catalysed by thymidine phosphorylase: ACWT_7636.
* dTMP => Thymidine. dTMP + H2O <=> Thymidine + Orthophosphate (R01569, EC 3.1.3.5). Catalysed by 5'-nucleotidase: ACWT_0563, ACWT_0771; 5'-nucleotidase: ACWT_1798; 5'/3'-nucleotidase: ACWT_1391.
* Thymidine => dTMP. ATP + Thymidine <=> ADP + dTMP (R01567, EC 2.7.1.21). Catalysed by thymidine kinase: ACWT_5428, ACWT_8070.
* Thymidine <=> Thymine + 2-Deoxy-D-ribose 1-phosphate. Thymidine + Orthophosphate <=> Thymine + 2-Deoxy-D-ribose 1-phosphate (R01570, EC 2.4.2.4). Catalysed by thymidine phosphorylase: ACWT_7636.
* dTTP => dTMP. dTTP + H2O <=> dTMP + Diphosphate (R11323, EC 3.6.1.-). Catalysed by nucleoside triphosphate pyrophosphatase: ACWT_7595.
* UTP => UMP. UTP + H2O <=> UMP + Diphosphate (R00662, EC 3.6.1.-). Catalysed by nucleoside triphosphate pyrophosphatase: ACWT_7595.
* CTP => CMP. CTP + H2O <=> CMP + Diphosphate (R00515, EC 3.6.1.-). Catalysed by nucleoside triphosphate pyrophosphatase: ACWT_7595.
* CMP => Cytidine. CMP + H2O <=> Cytidine + Orthophosphate (R00511, EC 3.1.3.5). Catalysed by 5'-nucleotidase: ACWT_0563, ACWT_0771; 5'-nucleotidase: ACWT_1798; 5'/3'-nucleotidase: ACWT_1391.
* CMP <=> CDP. ATP + CMP <=> ADP + CDP (R00512, EC 2.7.4.25). Catalysed by CMP/dCMP kinase: ACWT_6180.
* dCMP => Deoxycytidine. dCMP + H2O <=> Deoxycytidine + Orthophosphate (R01664, EC 3.1.3.5). Catalysed by 5'-nucleotidase: ACWT_0563, ACWT_0771; 5'-nucleotidase: ACWT_1798; 5'/3'-nucleotidase: ACWT_1391.
* dCMP <=> dCDP. ATP + dCMP <=> ADP + dCDP (R01665, EC 2.7.4.25). Catalysed by CMP/dCMP kinase: ACWT_6180.
* 2'-Deoxy-5-hydroxymethylcytidine-5'-diphosphate => 2'-Deoxy-5-hydroxymethylcytidine-5'-triphosphate. 2'-Deoxy-5-hydroxymethylcytidine-5'-diphosphate + ATP <=> 2'-Deoxy-5-hydroxymethylcytidine-5'-triphosphate + ADP (R00139, EC 2.7.4.6). Catalysed by nucleoside-diphosphate kinase: ACWT_1244.
* Deoxycytidine => Deoxyuridine. Deoxycytidine + H2O <=> Deoxyuridine + Ammonia (R02485, EC 3.5.4.5). Catalysed by cytidine deaminase: ACWT_7637.
* dCTP => dUTP. dCTP + H2O <=> dUTP + Ammonia (R02325, EC 3.5.4.13). Catalysed by dCTP deaminase: ACWT_0062.
* Cytidine => Uridine. Cytidine + H2O <=> Uridine + Ammonia (R01878, EC 3.5.4.5). Catalysed by cytidine deaminase: ACWT_7637.
* 2',3'-Cyclic UMP => 3'-UMP. 2',3'-Cyclic UMP + H2O <=> 3'-UMP (R03538, EC 3.1.4.16). Catalysed by 2',3'-cyclic-nucleotide 2'-phosphodiesterase / 3'-nucleotidase: ACWT_1384.
* 3'-UMP => Uridine. 3'-UMP + H2O <=> Uridine + Orthophosphate (R01877, EC 3.1.3.6). Catalysed by 2',3'-cyclic-nucleotide 2'-phosphodiesterase / 3'-nucleotidase: ACWT_1384; 5'/3'-nucleotidase: ACWT_1391.
* 2',3'-Cyclic CMP => 3'-CMP. 2',3'-Cyclic CMP + H2O <=> 3'-CMP (R03929, EC 3.1.4.16). Catalysed by 2',3'-cyclic-nucleotide 2'-phosphodiesterase / 3'-nucleotidase: ACWT_1384.
* 3'-CMP => Cytidine. 3'-CMP + H2O <=> Cytidine + Orthophosphate (R02370, EC 3.1.3.6). Catalysed by 2',3'-cyclic-nucleotide 2'-phosphodiesterase / 3'-nucleotidase: ACWT_1384; 5'/3'-nucleotidase: ACWT_1391.

Name of this pathway: Pyrimidine metabolism - Actinoplanes sp. SE50
KEGG pathway acts00240
Class: Metabolism > Nucleotide metabolism

[Modules complete in this genome]
* Pyrimidine ribonucleotide biosynthesis, UMP => UDP/UTP,CDP/CTP (M00052)
* Deoxyribonucleotide biosynthesis, ADP/GDP/CDP/UDP => dATP/dGTP/dCTP/dUTP (M00053)
* Pyrimidine deoxyribonucleotide biosynthesis, UDP => dTTP (M00938)
